7-cyano-7-deazaguanine biosynthesis in Anaeromicrobium sediminis

Class: Purine metabolism. Proteins placed by automatic annotation (unreviewed entries).

Member: 6-carboxytetrahydropterin synthase (EC 4.1.2.50). Genes: queD (CCE28_20185, A0A267MB63)
  7,8-dihydroneopterin 3'-triphosphate + H2O = 6-carboxy-5,6,7,8-tetrahydropterin + triphosphate + acetaldehyde + 2 H(+) [RHEA:27966]
Member: 7-carboxy-7-deazaguanine synthase (EC 4.3.99.3). Genes: queE (CCE28_20180, A0A267MD49)
  6-carboxy-5,6,7,8-tetrahydropterin + H(+) = 7-carboxy-7-carbaguanine + NH4(+) [RHEA:27974]
Member: 7-cyano-7-deazaguanine synthase (EC 6.3.4.20). Genes: queC (CCE28_20170, A0A267MDA7)
  7-carboxy-7-carbaguanine + NH4(+) + 2 ATP = 7-cyano-7-carbaguanine + 2 AMP + 2 diphosphate + 2 H(+) [RHEA:27982]
